Organism: Parashewanella curva. Proteins placed by automatic annotation (unreviewed entries).

Sub-pathway: CoA from (R)-pantothenate
Step 1 of 5: pantothenate kinase (EC 2.7.1.33). Genes: coaA (D5018_12170, A0A3L8PVJ0)
  (R)-pantothenate + ATP = (R)-4'-phosphopantothenate + ADP + H(+) [RHEA:16373]
Step 3 of 5: phosphopantothenoylcysteine decarboxylase (EC 4.1.1.36); phosphopantothenate--cysteine ligase (CTP) (EC 6.3.2.5). Genes: coaBC (D5018_14680, A0A3L8PUH0)
  N-[(R)-4-phosphopantothenoyl]-L-cysteine + H(+) = (R)-4'-phosphopantetheine + CO2 [RHEA:16793]
  (R)-4'-phosphopantothenate + L-cysteine + CTP = N-[(R)-4-phosphopantothenoyl]-L-cysteine + CMP + diphosphate + H(+) [RHEA:19397]
Step 4 of 5: pantetheine-phosphate adenylyltransferase (EC 2.7.7.3). Genes: coaD (D5018_14380, A0A3L8PY90)
  (R)-4'-phosphopantetheine + ATP + H(+) = 3'-dephospho-CoA + diphosphate [RHEA:19801]
Step 5 of 5: dephospho-CoA kinase (EC 2.7.1.24). Genes: coaE (D5018_16285, A0A3L8PTK5)
  3'-dephospho-CoA + ATP = ADP + CoA + H(+) [RHEA:18245]

Pathway: coenzyme A biosynthesis (cofactor biosynthesis) in Parashewanella curva.
